Target: Epm2a
Organism: Mus musculus (translated from human by orthology)
Evidence: text mining, prediction, high-throughput screens or automatic expansion of pathway diagrams; not curated as such by hand
Identifier: Q9WUA5
Protein name: Laforin

Text-mined or predicted regulation:
1. Transcription factors without a cited paper, each regulates transcription of Epm2a: Cebpa, Ctcf, E2f4, Egr1, Ets1, Fos, Foxa1, Gata2, Gata3, Hnf4a, Spi1, Stat1, Tfap2c [PAZAR, DoRothEA confidence D]; E2f2, Myc [RegNetwork, TRED, DoRothEA confidence D]; Irf2, Setdb1, Sox9, Tfdp1 [ReMap, DoRothEA confidence D]; Mitf [ARACNe-GTEx, PAZAR, DoRothEA confidence D]; Znf639 [ARACNe-GTEx, ReMap, DoRothEA confidence C]